MapMan bin: RNA processing > organelle machinery > pre-mRNA splicing > mitochondrial RNA splicing > group-II intron splicing > splicing factor (mTERF)
Species: Brassica napus
Database: MapMan bin assignment (PLAZA 5.0)
Identifier: 16.11.4.2.1.5
Parent bin: RNA processing > organelle machinery > pre-mRNA splicing > mitochondrial RNA splicing > group-II intron splicing

Genes assigned to this bin (2):
- C04p04940
- A05p04170
